Methylglyoxal degradation in Pyricularia oryzae 70-15

Class: Secondary metabolite metabolism. Proteins placed by automatic annotation (unreviewed entries).

Sub-pathway: (R)-lactate from methylglyoxal
Step 1 of 2: lactoylglutathione lyase (EC 4.4.1.5). Genes: MGG_11543 (G4NB71)
  (R)-S-lactoylglutathione = methylglyoxal + glutathione [RHEA:19069]
Step 2 of 2: hydroxyacylglutathione hydrolase (EC 3.1.2.6). Genes: MGG_12300 (G4MYT4)
  an S-(2-hydroxyacyl)glutathione + H2O = a 2-hydroxy carboxylate + glutathione + H(+) [RHEA:21864]
